Phosphatidylcholine biosynthesis in Pteropus vampyrus

Class: Phospholipid metabolism. Proteins placed by automatic annotation (unreviewed entries).

Sub-pathway: phosphatidylcholine from phosphocholine
Step 1 of 2: choline-phosphate cytidylyltransferase (EC 2.7.7.15). Genes: PCYT1B (A0A6P3RI74), PCYT1A (A0A6P3RWS7)
  phosphocholine + CTP + H(+) = CDP-choline + diphosphate [RHEA:18997]

Not placed at a step:
Member: phosphatidylethanolamine N-methyltransferase (EC 2.1.1.17); phosphatidyl-N-methylethanolamine N-methyltransferase (EC 2.1.1.71). Genes: LOC105291335 (A0A6P6CES7)
  a 1,2-diacyl-sn-glycero-3-phosphoethanolamine + S-adenosyl-L-methionine = a 1,2-diacyl-sn-glycero-3-phospho-N-methylethanolamine + S-adenosyl-L-homocysteine + H(+) [RHEA:11164]
  a 1,2-diacyl-sn-glycero-3-phospho-N-methylethanolamine + S-adenosyl-L-methionine = a 1,2-diacyl-sn-glycero-3-phospho-N,N-dimethylethanolamine + S-adenosyl-L-homocysteine + H(+) [RHEA:32735]
  a 1,2-diacyl-sn-glycero-3-phospho-N,N-dimethylethanolamine + S-adenosyl-L-methionine = a 1,2-diacyl-sn-glycero-3-phosphocholine + S-adenosyl-L-homocysteine + H(+) [RHEA:32739]
